EMBL GEMs Mariprofundus ferrooxydans PV 1: Methylglyoxal Metabolism
Organism: Mariprofundus ferrooxydans PV 1
4 reactions and 5 genes.
The model file names no subsystems; reactions are grouped by the subsystem or pathway that their identifiers have in BiGG, VMH, KEGG or MetaCyc, so a group may be only a fragment of its pathway.

reaction | equation | compartment | EC | gene rule | PMID
MGSA: Methylglyoxal synthase | Dihydroxyacetone phosphate -> Methylglyoxal + Phosphate | cytosol | 4.2.3.3 | none (spontaneous) | -
ALR2: Aldose reductase (methylglyoxal) | H+ + Methylglyoxal + NADPH -> Acetol + NADP+ | cytosol | 1.1.1.- | WP_040881856.1 | -
LGTHL: Lactoylglutathione lyase | Reduced glutathione + Methylglyoxal -> (R)-S-Lactoylglutathione | cytosol | 4.4.1.5 | WP_009849954.1 or WP_009850113.1 | -
GLYOX: Hydroxyacylglutathione hydrolase | H2O + (R)-S-Lactoylglutathione -> Reduced glutathione + H+ + D-Lactate | cytosol | 3.1.2.6 | WP_009850155.1 or WP_009851588.1 | -